Organism: Brassica oleracea
Source: MapMan bin assignment (PLAZA 5.0)

Activities (84):
BolC1t01324H, BolC8t52035H, BolC1t03655H, BolC3t20888H, BolC6t35299H, BolC2t11886H, BolC6t39480H, BolC1t05701H, BolC4t26749H, BolC8t51563H, BolC7t42325H, BolC9t53192H, BolC1t03729H, BolC8t49318H, BolC8t49652H, BolC2t09747H, BolC3t18115H, BolC3t12847H, BolC7t42962H, BolC9t53952H, BolC7t46666H, BolC7t44450H, BolC9t53511H, BolC3t18321H, BolC2t08800H,
BolC4t22203H, BolC5t30116H, BolC7t43791H, BolC8t47501H, BolC7t44626H, BolC6t38337H, BolC6t38076H, BolC2t06800H, BolC1t04189H, BolC2t07857H, BolC7t45085H, BolC8t49370H, BolC5t32889H, BolC9t59381H, BolC8t47500H, BolC8t51363H, BolC9t59701H, BolC7t46455H, BolC7t46554H, BolC5t32366H, BolC8t50137H, BolC6t40173H, BolC3t15983H, BolC7t46460H, BolC2t06226H,
BolC9t60171H, BolC9t54237H, BolC2t11743H, BolC5t34848H, BolC1t01328H, BolC9t59468H, BolC1t05311H, BolC7t42271H, BolC6t40427H, BolC5t30175H, BolC2t11742H, BolC7t45059H, BolC2t12475H, BolC3t20498H, BolC8t52099H, BolC4t22231H, BolC4t28623H, BolC5t33718H, BolC6t40076H, BolC3t15315H, BolC3t12643H, BolC1t02957H, BolC5t32327H, BolC1t00157H, BolC8t51630H,
BolC8t51144H, BolC3t15328H, BolC6t37858H, BolC3t13833H, BolC5t30013H, BolC2t10651H, BolC3t19693H, BolC7t43329H, BolC1t00452H

Protein kinase complex (21):
BolC9t53857H, BolC2t12439H, BolC6t39093H, BolC8t49466H, BolC3t18897H, BolC1t03952H, BolC3t18872H, BolC4t27242H, BolC6t39172H, BolC6t40102H, BolC6t39818H, BolC1t01016H, BolC8t50004H, BolC3t14931H, BolC5t33525H, BolC2t12318H, BolC3t18382H, BolC1t03084H, BolC8t51902H, BolC7t42801H, BolC4t25408H

Protein kinase inhibitor activities (47):
BolC1t04289H, BolC1t05388H, BolC2t06039H, BolC2t08838H, BolC2t08840H, BolC2t08841H, BolC3t12657H, BolC3t14514H, BolC3t14838H, BolC3t15480H, BolC3t16694H, BolC3t17307H, BolC3t17422H, BolC3t17716H, BolC3t21307H, BolC4t22633H, BolC4t23251H, BolC4t23735H, BolC4t23814H, BolC4t23815H, BolC4t26325H, BolC4t27332H, BolC4t27704H, BolC4t28112H, BolC5t29323H,
BolC5t29387H, BolC5t29651H, BolC5t32002H, BolC5t33045H, BolC5t33336H, BolC5t34409H, BolC6t35587H, BolC6t35764H, BolC6t39522H, BolC7t44195H, BolC7t44463H, BolC7t45103H, BolC8t47109H, BolC8t47150H, BolC8t47157H, BolC8t47623H, BolC8t51560H, BolC9t53287H, BolC9t53423H, BolC9t55044H, BolC9t60147H, BolC9t60164H

MapMan bin: Cell cycle organisation > cell cycle control > cyclin-dependent regulation
Identifier: 13.1.1
Parent bin: Cell cycle organisation > cell cycle control
Child terms with annotated genes: Cell cycle organisation > cell cycle control > cyclin-dependent regulation > cyclin activities (84); Cell cycle organisation > cell cycle control > cyclin-dependent regulation > cyclin-dependent protein kinase complex (21); Cell cycle organisation > cell cycle control > cyclin-dependent regulation > cyclin-dependent protein kinase inhibitor activities (47)
